pyruvate fermentation to ethanol II

Organism: Citrus sinensis
Source: SweetorangeCyc enzyme list, placed on PMN pathways by enzyme name (computationally predicted pathway/genome database)

Reaction steps:
1. H+ + pyruvate => acetaldehyde + CO2 (EC 4.1.1.1; RXN-6161)
   enzyme: pyruvate decarboxylase, encoded by ORANGE1.1G007800M.G
2. acetaldehyde + NADH + H+ <=> ethanol + NAD+ (EC 1.1.1.1; ALCOHOL-DEHYDROG-RXN)
   enzyme: alcohol dehydrogenase, encoded by ORANGE1.1G035170M.G, ORANGE1.1G047713M.G, ORANGE1.1G016507M.G, ORANGE1.1G017201M.G, ORANGE1.1G025336M.G, ORANGE1.1G043260M.G, ORANGE1.1G017052M.G, ORANGE1.1G025173M.G, ORANGE1.1G016978M.G, ORANGE1.1G016363M.G, ORANGE1.1G016933M.G

Genes (12): ORANGE1.1G007800M.G, ORANGE1.1G035170M.G, ORANGE1.1G047713M.G, ORANGE1.1G016507M.G, ORANGE1.1G017201M.G, ORANGE1.1G025336M.G, ORANGE1.1G043260M.G, ORANGE1.1G017052M.G, ORANGE1.1G025173M.G, ORANGE1.1G016978M.G, ORANGE1.1G016363M.G, ORANGE1.1G016933M.G

Identifier: PWY-5486
Synonyms: pyruvic acid fermentation to ethanol II
Pathway class: Pyruvate Fermentation to Ethanol
Linked pathways: pyruvate -> chitin deacetylation
Evidence in the reference record: computational

Summary (from the reference record of this pathway):
Plants need to be able to survive under low oxygen conditions, for example, during flooding. In order to be able to maintain glycolysis under these conditions, they need to regenerate NAD+ through fermentation. There is evidence for the presence of the two enzymes required for the conversion of pyruvate to ethanol via an acetaldehyde intermediate in Arabidopsis [PMID 12857811]. In general, this is a common natural pathway that is also used for the generation of alcoholic beverages and breads. The enzyme pyruvate decarboxylase (PDC) catalyzes the key step of this pathway. This enzyme is common in higher plants and fungi, but is rare in prokaryotes, and completely absent in animals[PMID 9655927]. The only prokaryotes in which PDC activity has been confirmed (as of 2007) are Zymomonas mobilis, Sarcina ventriculi, Clostridium botulinum, Acetobacter species and Erwinia amylovora. While the pathway in mostly known for its occurence in yeast, it is also common in higher plants upon conditions of oxygen deprivation caused by flooding (see sucrose degradation II (sucrose synthase)). General Background This pathway describes a fermentation of pyruvate to ethanol, a common natural pathway that is also used for the generation of alcoholic beverages and breads. The enzyme ENZRXN-12106 (PDC) catalyzes the key step of this pathway. This enzyme is common in higher plants and fungi, but is rare in prokaryotes, and completely absent in animals [PMID 9655927]. The only prokaryotes in which PDC activity has been confirmed (as of 2007) are Zymomonas mobilis, Clostridium ventriculi, Clostridium botulinum, Acetobacter species and Erwinia amylovora. While the pathway in mostly known for its occurence in yeast, it is also common in higher plants upon conditions of oxygen deprivation caused by flooding (see sucrose degradation II (sucrose synthase)).
